Glycerolipid metabolism in Aquimixticola soesokkakensis CECT 8620
Subsystem of EMBL GEMs Aquimixticola soesokkakensis CECT 8620, a genome-scale metabolic model of Aquimixticola soesokkakensis CECT 8620. It holds 3 reactions and 4 genes.
The model file names no subsystems; reactions are grouped by the subsystem or pathway that their identifiers have in BiGG, VMH, KEGG or MetaCyc, so a group may be only a fragment of its pathway.

reaction | equation | compartment | EC | gene rule | PMID
ALCD19y: Alcohol dehydrogenase  glycerol  NADP | D-Glyceraldehyde + H+ + NADPH -> Glycerol + NADP+ | cytosol | 1.1.1.72 | WP_085836325.1 | -
DHAK: Dihydroxyacetone kinase | ATP + Dihydroxyacetone -> ADP + Dihydroxyacetone phosphate + H+ | cytosol | 2.7.1.29 | WP_085836102.1 | -
GLYALDDr: D-Glyceraldehyde dehydrogenase | D-Glyceraldehyde + H2O + NAD+ -> (R)-Glycerate + 2 H+ + NADH | cytosol | 1.2.1.3 | WP_085836774.1 or WP_085837088.1 | -

Genes: WP_085836325.1, WP_085836102.1, WP_085836774.1, WP_085837088.1